A KEGG organism pathway
Organism: Corynebacterium propinquum (Prokaryotes > Bacteria > Actinomycetota > Corynebacterium)
Projected from a reference pathway through KEGG orthologs, so not all of it need apply to this organism.

Genes
* I6I69_03680: DNA-directed RNA polymerase subunit beta [K03043; EC 2.7.7.6]
* I6I69_03675: DNA-directed RNA polymerase subunit beta' [K03046; EC 2.7.7.6]
* I6I69_03425: DNA-directed RNA polymerase subunit alpha [K03040; EC 2.7.7.6]
* I6I69_00280: DNA-directed RNA polymerase subunit omega [K03060; EC 2.7.7.6]

Name of this pathway: RNA polymerase - Corynebacterium propinquum
KEGG pathway cprp03020
Class: Genetic Information Processing > Transcription
